Respiration in Lachnospiraceae nov ERR1203972
Subsystem of AGORA2 Lachnospiraceae nov ERR1203972, a genome-scale metabolic model of Lachnospiraceae nov ERR1203972, version 2.01. It holds 4 reactions and 6 genes.
Reactions are grouped by the subsystem they have in other AGORA2 strains.

1. ATP synthase (four protons for one ATP), EC 3.6.3.14
   ADP [cytoplasm] + 4 H+ [extracellular] + phosphate [cytoplasm] -> ATP [cytoplasm] + H2O [cytoplasm] + 3 H+ [cytoplasm]
   Genes: ERR1203972.contigs.RAST.CDS.378 and unknown genes and ERR1203972.contigs.RAST.CDS.377 and ERR1203972.contigs.RAST.CDS.381 and unknown gene and ERR1203972.contigs.RAST.CDS.379 and ERR1203972.contigs.RAST.CDS.380 and unknown gene

2. NADH dehydrogenase (menaquinone-8 & 0 protons), EC 1.6.5.3
   H+ + Menaquinone 8 + NADH -> Menaquinol 8 + NAD+  (cytoplasm)
   Genes: ERR1203972.contigs.RAST.CDS.1164

3. NADH dehydrogenase (ubiquinone-8 ), EC 1.6.5.3
   H+ + NADH + Ubiquinone-8 -> NAD+ + Ubiquinol-8  (cytoplasm)
   Genes: ERR1203972.contigs.RAST.CDS.1164

4. NADH dehydrogenase (demethylmenaquinone-8 & 0 protons), EC 1.6.5.3
   2-Demethylmenaquinone 8 + H+ + NADH -> 2-Demethylmenaquinol 8 + NAD+  (cytoplasm)
   Genes: ERR1203972.contigs.RAST.CDS.1164